Lipoprotein biosynthesis (N-acyl transfer) in Humitalea rosea

Class: Protein modification. Proteins placed by automatic annotation (unreviewed entries).

Member: apolipoprotein N-acyltransferase (EC 2.3.1.269). Genes: lnt (C8P66_11175, A0A2W7II57)
  N-terminal S-1,2-diacyl-sn-glyceryl-L-cysteinyl-[lipoprotein] + a glycerophospholipid = N-acyl-S-1,2-diacyl-sn-glyceryl-L-cysteinyl-[lipoprotein] + a 2-acyl-sn-glycero-3-phospholipid + H(+) [RHEA:48228]
